Organism: Eragrostis curvula
Source: MapMan bin assignment (PLAZA 5.0)

Genes assigned to this bin (2):
- EJB05_03087
- EJB05_03102

MapMan bin: Protein homeostasis > ubiquitin-proteasome system > ubiquitin-fold protein deconjugation > UFM deconjugation > UFM1-specific protease
Identifier: 19.2.3.4.1
Parent bin: Protein homeostasis > ubiquitin-proteasome system > ubiquitin-fold protein deconjugation > UFM deconjugation
